Pathway: Prion disease - Marmota marmota marmota (Alpine marmot)
KEGG pathway mmma05020
Organism: Marmota marmota marmota (Alpine marmot) (Eukaryotes > Animals > Mammals > Rodents)
Genes are placed on KEGG's reference pathway by orthology. The organism may not use every step.
Class: Human Diseases > Neurodegenerative disease

Interactions and regulation (reference wiring, genes placed by orthology)
  Key: -> activation, -| inhibition, => induced expression, =| repressed expression, --- binding, -+- dissociation, ..> indirect effect, -/- lost interaction, ... state change.
  Prnp ... Prnp
  Prnp --- Ncam2/Ncam1; Lamc1
  Prnp -> Stip1; Fyn
  Prnp -> Sod1/107149756 [SOD1] (indirect effect)
  Prnp -| Bax (indirect effect)
  Stip1 -> 3',5'-Cyclic AMP
  3',5'-Cyclic AMP -> Prkaca/Prkacb/107135580 [PKA]
  Prnp --- Hspa5
  Calcium cation -> Ppp3ca group (Ppp3ca, Ppp3cc, Ppp3cb, Ppp3r1, Ppp3r2)
  Ppp3ca group -> Bad (dephosphorylation)
  Prnp -| Hspa5
  Prnp -> Ryr1/Ryr2/Ryr3; Itpr1/Itpr2/Itpr3 (indirect effect)
  Hspa5 -| Eif2ak3
  Eif2ak3 -> Eif2s1
  Eif2s1 -> Atf4
  Atf4 => Ddit3/107137367 [DDIT3]
  Prnp -| Cacna1b group (Cacna1b, Cacna1c, Cacna1d, Cacna1f, Cacna1s)
  Prnp -| the complex of Psma6 group (Psma6, Psma2, Psma4, Psma7, Psma8, Psma5, Psma1, Psma3, Psmb6, Psmb7, Psmb3, Psmb2, Psmb5, Psmb1, Psmb4, 107134499 [PSMA7], 107152020 [PSMB6], 107137384 [PSMB1]) + Psmc1 group (Psmc1, Psmc4, Psmc6, Psmc3, Psmc5, Psmd2, Psmd1, Psmd3, Psmd9, Psmd12, Psmd11, Psmd6, Psmd7, Psmd13, Psmd4, Psmd14, Psmd8, Adrm1, Sem1, 107152391 [PSMC2], 107142327 [PSMC1], 107142356 [PSMD8])
  Apaf1 -> Casp9
  Casp9 -> Casp3/107158031 [CASP3]
  107135575 [CYC] group (107135575 [CYC], 107136200 [CYC], 107146118 [CYC], 107149067 [CYC], 107151095 [CYC], 107161017 [CYC], 125618140 [CYC]) -> Casp9
  Prnp ... Prnp
  Prnp ... Prnp
  Prnp -> Notch1 (indirect effect)
  Prnp -> Cav1/Cav2/Cav3
  Cav1/Cav2/Cav3 -> Fyn
  Fyn -> Pik3cb group (Pik3cb, Pik3ca, Pik3cd, Pik3r1, Pik3r3, Pik3r2)
  Pik3cb group -> Prkcd
  Prkcd -> the complex of Cybb + 107150827 [CYBA] + Ncf1 + Ncf2 + Rac1 + Ncf4
  the complex of Cybb + 107150827 [CYBA] + Ncf1 + Ncf2 + Rac1 + Ncf4 -> Mapk3/Mapk1
  the complex of Cybb + 107150827 [CYBA] + Ncf1 + Ncf2 + Rac1 + Ncf4 -> Hydrogen peroxide/Superoxide
  Mapk3/Mapk1 -> Creb1 group (Creb1, Atf2, Atf4, Creb3l1, Creb3, Creb3l2, Creb3l4, Creb5, Atf6b)
  Creb1 group => Egr1
  Egr1 => Ccl5
  Prnp -> Gsk3b; Csnk2a1/Csnk2a2/Csnk2b
  Csnk2a1/Csnk2a2/Csnk2b -| Kif5c group (Kif5c, Kif5a, Kif5b, Klc4, Klc1, Klc3, Klc2) (phosphorylation)
  Gsk3b -| Kif5c group (phosphorylation)

Genes
  Sdha (107146296): succinate dehydrogenase [ubiquinone] flavoprotein subunit, mitochondrial [K00234; EC 1.3.5.1]
  Sdhb (107141579): succinate dehydrogenase [ubiquinone] iron-sulfur subunit, mitochondrial [K00235; EC 1.3.5.1]
  Sdhc (107147466): succinate dehydrogenase cytochrome b560 subunit, mitochondrial isoform X1 [K00236]
  Sdhd (107145856): succinate dehydrogenase [ubiquinone] cytochrome b small subunit, mitochondrial [K00237]
  107150640: succinate dehydrogenase (ubiquinone) membrane anchor subunit [K00237]
  107151812: succinate dehydrogenase (ubiquinone) membrane anchor subunit [K00237]
  107149921: LOW QUALITY PROTEIN: cytochrome b-c1 complex subunit Rieske, mitochondrial-like [K00411; EC 7.1.1.8]
  107143017: ubiquinol-cytochrome c reductase cytochrome c1 subunit [K00413]
  107143515: ubiquinol-cytochrome c reductase core subunit 1 [K00414]
  107146855: ubiquinol-cytochrome c reductase core subunit 2 [K00415]
  107141806: ubiquinol-cytochrome c reductase subunit 6 [K00416]
  107142519: ubiquinol-cytochrome c reductase subunit 7 [K00417]
  107148123: ubiquinol-cytochrome c reductase subunit 8 [K00418]
  107154580: ubiquinol-cytochrome c reductase subunit 9 [K00419]
  107157256: ubiquinol-cytochrome c reductase subunit 10 [K00420]
  Pik3cb (107143149): phosphatidylinositol 4,5-bisphosphate 3-kinase catalytic subunit beta isoform isoform X1 [K00922; EC 2.7.1.153]
  Pik3ca (107149519): phosphatidylinositol 4,5-bisphosphate 3-kinase catalytic subunit alpha isoform [K00922; EC 2.7.1.153]
  Pik3cd (107155522): phosphatidylinositol 4,5-bisphosphate 3-kinase catalytic subunit delta isoform isoform X1 [K00922; EC 2.7.1.153]
  Apaf1 (107139684): LOW QUALITY PROTEIN: apoptotic protease-activating factor 1 [K02084]
  Atp5pb (107156135): ATP synthase F(0) complex subunit B1, mitochondrial [K02127]
  Atp5mc3 (107136940): ATP synthase F(0) complex subunit C3, mitochondrial [K02128]
  107143163: F-type H+-transporting ATPase subunit c [K02128]
  107147554: F-type H+-transporting ATPase subunit c [K02128]
  Atp5mc2 (107148754): ATP synthase F(0) complex subunit C2, mitochondrial [K02128]
  Atp5mc1 (107150479): ATP synthase F(0) complex subunit C1, mitochondrial isoform X2 [K02128]
  107152831: F-type H+-transporting ATPase subunit c [K02128]
  125613532: F-type H+-transporting ATPase subunit c [K02128]
  Atp5pf (107136415): ATP synthase-coupling factor 6, mitochondrial isoform X1 [K02131]
  Atp5f1a (107139527): ATP synthase subunit alpha, mitochondrial [K02132]
  Atp5f1b (107140159): ATP synthase subunit beta, mitochondrial [K02133; EC 7.1.2.2]
  Atp5f1d (107157405): ATP synthase subunit delta, mitochondrial [K02134]
  Atp5f1e (107138216): ATP synthase subunit epsilon, mitochondrial [K02135]
  107148314: F-type H+-transporting ATPase subunit epsilon [K02135]
  Atp5f1c (107150226): ATP synthase subunit gamma, mitochondrial isoform X1 [K02136]
  Atp5po (107136450): ATP synthase subunit O, mitochondrial isoform X1 [K02137]
  Atp5pd (107157798): ATP synthase subunit d, mitochondrial [K02138]
  Bad (107135974): bcl2-associated agonist of cell death [K02158]
  Bax (107151268): apoptosis regulator BAX isoform X1 [K02159]
  Casp3 (107142678): caspase-3 isoform X1 [K02187; EC 3.4.22.56]
  107158031: caspase-3-like [K02187; EC 3.4.22.56]
  107134718: cytochrome c oxidase subunit 4 [K02263]
  107150843: cytochrome c oxidase subunit 4 [K02263]
  107159065: cytochrome c oxidase subunit 4 [K02263]
  107137948: cytochrome c oxidase subunit 5a [K02264]
  107148749: cytochrome c oxidase subunit 5b [K02265]
  107154122: cytochrome c oxidase subunit 5b [K02265]
  107146984: cytochrome c oxidase subunit 6a [K02266]
  107158712: cytochrome c oxidase subunit 6a [K02266]
  107147180: cytochrome c oxidase subunit 6b [K02267]
  107151834: cytochrome c oxidase subunit 6b [K02267]
  107158929: cytochrome c oxidase subunit 6b [K02267]
  107142829: cytochrome c oxidase subunit 6c [K02268]
  107134143: cytochrome c oxidase subunit 7a [K02270]
  Cox7a2l (107137328): cytochrome c oxidase subunit 7a [K02270]
  107137972: cytochrome c oxidase subunit 7a [K02270]
  107149546: cytochrome c oxidase subunit 7a [K02270]
  107151835: cytochrome c oxidase subunit 7a [K02270]
  107153341: cytochrome c oxidase subunit 7a [K02270]
  107160422: cytochrome c oxidase subunit 7a [K02270]
  107138951: cytochrome c oxidase subunit 7b [K02271]
  107159289: cytochrome c oxidase subunit 7b [K02271]
  107152336: cytochrome c oxidase subunit 7c [K02272]
  107135954: cytochrome c oxidase subunit 8 [K02273]
  107157121: cytochrome c oxidase subunit 8 [K02273]
  Notch1 (107159127): neurogenic locus notch homolog protein 1 [K02599]
  Pik3r1 (107139438): phosphatidylinositol 3-kinase regulatory subunit alpha isoform X2 [K02649]
  Pik3r3 (107141811): phosphatidylinositol 3-kinase regulatory subunit gamma [K02649]
  Pik3r2 (107145061): phosphatidylinositol 3-kinase regulatory subunit beta [K02649]
  Psma1 (107135668): proteasome subunit alpha type-1 isoform X1 [K02725; EC 3.4.25.1]
  Psma2 (107146203): proteasome subunit alpha type-2 [K02726; EC 3.4.25.1]
  Psma3 (107138315): proteasome subunit alpha type-3 isoform X1 [K02727; EC 3.4.25.1]
  Psma4 (107137908): proteasome subunit alpha type-4 [K02728; EC 3.4.25.1]
  Psma5 (107158620): proteasome subunit alpha type-5 isoform X1 [K02729; EC 3.4.25.1]
  Psma6 (107147107): proteasome subunit alpha type-6 [K02730; EC 3.4.25.1]
  107134499: proteasome subunit alpha type-7-like [K02731; EC 3.4.25.1]
  Psma7 (107136437): proteasome subunit alpha type-7 [K02731; EC 3.4.25.1]
  Psma8 (107139410): proteasome subunit alpha-type 8 isoform X2 [K02731; EC 3.4.25.1]
  107137384: proteasome subunit beta type-1 [K02732; EC 3.4.25.1]
  Psmb1 (107153084): LOW QUALITY PROTEIN: proteasome subunit beta type-1 [K02732; EC 3.4.25.1]
  Psmb2 (107141960): proteasome subunit beta type-2 isoform X1 [K02734; EC 3.4.25.1]
  Psmb3 (107160021): proteasome subunit beta type-3 [K02735; EC 3.4.25.1]
  Psmb4 (107156804): proteasome subunit beta type-4 [K02736; EC 3.4.25.1]
  Psmb5 (107148113): proteasome subunit beta type-5 [K02737; EC 3.4.25.1]
  107152020: proteasome subunit beta type-6-like [K02738; EC 3.4.25.1]
  Psmb6 (107159412): proteasome subunit beta type-6 [K02738; EC 3.4.25.1]
  Psmb7 (107152100): proteasome subunit beta type-7 [K02739; EC 3.4.25.1]
  Psmd2 (107154323): 26S proteasome non-ATPase regulatory subunit 2 [K03028]
  Psmd4 (107156810): 26S proteasome non-ATPase regulatory subunit 4 isoform X1 [K03029]
  Psmd14 (107136883): 26S proteasome non-ATPase regulatory subunit 14 isoform X1 [K03030]
  107142356: 26S proteasome regulatory subunit N12 [K03031]
  Psmd8 (107151495): 26S proteasome non-ATPase regulatory subunit 8 [K03031]
  Psmd1 (107138782): 26S proteasome non-ATPase regulatory subunit 1 [K03032]
  Psmd3 (107150628): 26S proteasome non-ATPase regulatory subunit 3 [K03033]
  Psmd12 (107158356): 26S proteasome non-ATPase regulatory subunit 12 [K03035]
  Psmd11 (107155158): 26S proteasome non-ATPase regulatory subunit 11 isoform X1 [K03036]
  Psmd6 (107149672): 26S proteasome non-ATPase regulatory subunit 6 isoform X2 [K03037]
  Psmd7 (107150939): 26S proteasome non-ATPase regulatory subunit 7 [K03038]
  Psmd13 (107157120): 26S proteasome non-ATPase regulatory subunit 13 [K03039]
  107152391: 26S proteasome regulatory subunit T1 [K03061]
  107142327: 26S proteasome regulatory subunit T2 [K03062]
  Psmc1 (107149837): 26S proteasome regulatory subunit 4 [K03062]
  Psmc4 (107151465): 26S proteasome regulatory subunit 6B [K03063]
  Psmc6 (107138279): 26S proteasome regulatory subunit 10B [K03064]
  Psmc3 (107135815): 26S proteasome regulatory subunit 6A isoform X1 [K03065]
  Psmc5 (107158336): 26S proteasome regulatory subunit 8 isoform X1 [K03066]
  Gsk3b (107136282): glycogen synthase kinase-3 beta isoform X1 [K03083; EC 2.7.11.26]
  Csnk2a1 (107139161): casein kinase II subunit alpha isoform X1 [K03097; EC 2.7.11.1]
  Csnk2a2 (107144817): casein kinase II subunit alpha' [K03097; EC 2.7.11.1]
  Csnk2b (107143723): casein kinase II subunit beta isoform X2 [K03115]
  Tnf (107143715): tumor necrosis factor [K03156]
  Eif2s1 (107146232): eukaryotic translation initiation factor 2 subunit 1 [K03237]
  107143735: heat shock 70 kDa protein 1-like [K03283]
  107143736: heat shock 70 kDa protein 1 [K03283]
  Hspa8 (107145752): heat shock cognate 71 kDa protein [K03283]
  Hspa6 (107147462): heat shock 70 kDa protein 6 [K03283]
  Ndufs1 (107138634): NADH-ubiquinone oxidoreductase 75 kDa subunit, mitochondrial isoform X1 [K03934; EC 7.1.1.2]
  Ndufs2 (107147471): NADH dehydrogenase [ubiquinone] iron-sulfur protein 2, mitochondrial [K03935; EC 7.1.1.2]
  Ndufs3 (107135819): NADH dehydrogenase [ubiquinone] iron-sulfur protein 3, mitochondrial [K03936; EC 7.1.1.2]
  Ndufs4 (107151897): NADH dehydrogenase [ubiquinone] iron-sulfur protein 4, mitochondrial [K03937]
  Ndufs5 (107141924): NADH dehydrogenase [ubiquinone] iron-sulfur protein 5 [K03938]
  107144351: NADH dehydrogenase (ubiquinone) Fe-S protein 5 [K03938]
  Ndufs6 (107146364): NADH dehydrogenase [ubiquinone] iron-sulfur protein 6, mitochondrial [K03939]
  Ndufs7 (107157247): NADH dehydrogenase [ubiquinone] iron-sulfur protein 7, mitochondrial isoform X1 [K03940; EC 7.1.1.2]
  Ndufs8 (107157021): NADH dehydrogenase [ubiquinone] iron-sulfur protein 8, mitochondrial isoform X1 [K03941; EC 7.1.1.2]
  Ndufv1 (107156880): NADH dehydrogenase [ubiquinone] flavoprotein 1, mitochondrial [K03942; EC 7.1.1.2]
  Ndufv2 (107139635): NADH dehydrogenase [ubiquinone] flavoprotein 2, mitochondrial [K03943; EC 7.1.1.2]
  Ndufv3 (107136511): NADH dehydrogenase [ubiquinone] flavoprotein 3, mitochondrial isoform X1 [K03944]
  107146270: NADH dehydrogenase (ubiquinone) 1 alpha subcomplex subunit 1 [K03945]
  Ndufa1 (107152995): NADH dehydrogenase [ubiquinone] 1 alpha subcomplex subunit 1 [K03945]
  Ndufa2 (107141755): NADH dehydrogenase [ubiquinone] 1 alpha subcomplex subunit 2 [K03946]
  Ndufa3 (107158928): NADH dehydrogenase [ubiquinone] 1 alpha subcomplex subunit 3 [K03947]
  Coxfa4l2 (107140143): NADH dehydrogenase [ubiquinone] 1 alpha subcomplex subunit 4-like 2 isoform X1 [K03948]
  Coxfa4 (107144474): cytochrome c oxidase subunit NDUFA4 [K03948]
  Ndufa5 (107144505): NADH dehydrogenase [ubiquinone] 1 alpha subcomplex subunit 5 [K03949]
  Ndufa6 (107155829): NADH dehydrogenase [ubiquinone] 1 alpha subcomplex subunit 6 [K03950]
  Ndufa7 (107157374): NADH dehydrogenase [ubiquinone] 1 alpha subcomplex subunit 7 [K03951]
  Ndufa8 (107152121): NADH dehydrogenase [ubiquinone] 1 alpha subcomplex subunit 8 [K03952]
  Ndufa9 (107154983): NADH dehydrogenase [ubiquinone] 1 alpha subcomplex subunit 9, mitochondrial [K03953]
  Ndufa10 (107138852): NADH dehydrogenase [ubiquinone] 1 alpha subcomplex subunit 10, mitochondrial [K03954]
  Ndufab1 (107146550): acyl carrier protein, mitochondrial [K03955]
  Ndufa11 (107157461): NADH dehydrogenase [ubiquinone] 1 alpha subcomplex subunit 11 [K03956]
  107144262: NADH dehydrogenase (ubiquinone) 1 beta subcomplex subunit 1 [K03957]
  Ndufb1 (107149970): NADH dehydrogenase [ubiquinone] 1 beta subcomplex subunit 1 [K03957]
  Ndufb2 (107149001): NADH dehydrogenase [ubiquinone] 1 beta subcomplex subunit 2, mitochondrial isoform X2 [K03958]
  Ndufb3 (107138601): NADH dehydrogenase [ubiquinone] 1 beta subcomplex subunit 3 [K03959]
  107151079: NADH dehydrogenase (ubiquinone) 1 beta subcomplex subunit 3 [K03959]
  Ndufb4 (107143262): NADH dehydrogenase [ubiquinone] 1 beta subcomplex subunit 4 [K03960]
  107152489: NADH dehydrogenase (ubiquinone) 1 beta subcomplex subunit 4 [K03960]
  Ndufb5 (107149458): NADH dehydrogenase [ubiquinone] 1 beta subcomplex subunit 5, mitochondrial [K03961]
  Ndufb6 (107147859): NADH dehydrogenase [ubiquinone] 1 beta subcomplex subunit 6 [K03962]
  Ndufb7 (107145272): NADH dehydrogenase [ubiquinone] 1 beta subcomplex subunit 7 [K03963]
  Ndufb8 (107149806): NADH dehydrogenase [ubiquinone] 1 beta subcomplex subunit 8, mitochondrial isoform X1 [K03964]
  Ndufb9 (107142910): NADH dehydrogenase [ubiquinone] 1 beta subcomplex subunit 9 isoform X1 [K03965]
  Ndufb10 (107146729): NADH dehydrogenase [ubiquinone] 1 beta subcomplex subunit 10 [K03966]
  Ndufc1 (107136771): NADH dehydrogenase [ubiquinone] 1 subunit C1, mitochondrial [K03967]
  Ndufc2 (107135475): NADH dehydrogenase [ubiquinone] 1 subunit C2 [K03968]
  C1qa (107142146): complement C1q subcomponent subunit A isoform X1 [K03986]
  C1qb (107142148): complement C1q subcomponent subunit B [K03987]
  C1qc (107142147): complement C1q subcomponent subunit C [K03988]
  107152133: complement C5-like isoform X1 [K03994]
  107152134: complement C5-like [K03994]
  C6 (107146395): complement component 6 [K03995]
  C7 (107146398): complement component 7 [K03996]
  C8a (107141720): complement component 8 subunit alpha [K03997]
  C8b (107141718): complement component 8 subunit beta [K03998]
  C8g (107159181): complement component 8 subunit gamma [K03999]
  C9 (107151102): complement component 9 [K04000]
  107135580: cAMP-dependent protein kinase catalytic subunit beta [K04345; EC 2.7.11.11]
  Prkaca (107144974): cAMP-dependent protein kinase catalytic subunit alpha [K04345; EC 2.7.11.11]
  Prkacb (107158295): cAMP-dependent protein kinase catalytic subunit beta isoform X1 [K04345; EC 2.7.11.11]
  Ppp3ca (107141348): protein phosphatase 3 catalytic subunit alpha isoform X1 [K04348; EC 3.1.3.16]
  Ppp3cc (107153931): serine/threonine-protein phosphatase 2B catalytic subunit gamma isoform isoform X1 [K04348; EC 3.1.3.16]
  Ppp3cb (107154781): serine/threonine-protein phosphatase 2B catalytic subunit beta isoform isoform X1 [K04348; EC 3.1.3.16]
  Mapk3 (107146562): mitogen-activated protein kinase 3 [K04371; EC 2.7.11.24]
  Mapk1 (107154676): mitogen-activated protein kinase 1 [K04371; EC 2.7.11.24]
  Atf4 (107155865): cyclic AMP-dependent transcription factor ATF-4 [K04374]
  Il1a (107154163): interleukin-1 alpha [K04383]
  Rac1 (107155970): ras-related C3 botulinum toxin substrate 1 isoform X2 [K04392]
  Casp9 (107142215): caspase-9 [K04399; EC 3.4.22.62]
  107144171: LOW QUALITY PROTEIN: mitogen-activated protein kinase 8-like [K04440; EC 2.7.11.24]
  Mapk8 (107153372): mitogen-activated protein kinase 8 isoform X1 [K04440; EC 2.7.11.24]
  Mapk10 (107153644): mitogen-activated protein kinase 10 isoform X1 [K04440; EC 2.7.11.24]
  Mapk9 (107159793): mitogen-activated protein kinase 9 isoform X1 [K04440; EC 2.7.11.24]
  107134469: mitogen-activated protein kinase 12 isoform X1 [K04441; EC 2.7.11.24]
  107134485: mitogen-activated protein kinase 11 [K04441; EC 2.7.11.24]
  Mapk14 (107143838): mitogen-activated protein kinase 14 isoform X1 [K04441; EC 2.7.11.24]
  Mapk13 (107143841): mitogen-activated protein kinase 13 isoform X3 [K04441; EC 2.7.11.24]
  107160230: mitogen-activated protein kinase 12-like isoform X1 [K04441; EC 2.7.11.24]
  Atf2 (107136939): LOW QUALITY PROTEIN: cyclic AMP-dependent transcription factor ATF-2 [K04450]
  107137367: DNA damage-inducible transcript 3 [K04452]
  Ddit3 (107140132): DNA damage-inducible transcript 3 protein [K04452]
  Il1b (107154164): interleukin-1 beta [K04519]
  Sod1 (107136431): superoxide dismutase [Cu-Zn] isoform X2 [K04565; EC 1.15.1.1]
  107149756: superoxide dismutase [Cu-Zn]-like [K04565; EC 1.15.1.1]
  Cacna1b (107159103): LOW QUALITY PROTEIN: voltage-dependent N-type calcium channel subunit alpha-1B [K04849]
  Cacna1c (107154890): voltage-dependent L-type calcium channel subunit alpha-1C isoform X1 [K04850]
  Cacna1d (107149619): voltage-dependent L-type calcium channel subunit alpha-1D isoform X1 [K04851]
  Cacna1f (107159825): voltage-dependent L-type calcium channel subunit alpha-1F isoform X1 [K04853]
  Cacna1s (107140653): voltage-dependent L-type calcium channel subunit alpha-1S [K04857]
  Itpr1 (107150041): inositol 1,4,5-trisphosphate receptor type 1 isoform X11 [K04958]
  Itpr2 (107152732): inositol 1,4,5-trisphosphate receptor type 2 isoform X2 [K04959]
  Itpr3 (107143606): inositol 1,4,5-trisphosphate receptor type 3 isoform X1 [K04960]
  Ryr1 (107151657): LOW QUALITY PROTEIN: ryanodine receptor 1 [K04961]
  Ryr2 (107157936): ryanodine receptor 2 [K04962]
  Ryr3 (107137664): ryanodine receptor 3 [K04963]
  Grin1 (107159190): glutamate receptor ionotropic, NMDA 1 isoform X1 [K05208]
  Grin2a (107146628): glutamate receptor ionotropic, NMDA 2A [K05209]
  Grin2b (107152685): glutamate receptor ionotropic, NMDA 2B [K05210]
  Grin2c (107157872): glutamate receptor ionotropic, NMDA 2C [K05211]
  Grin2d (107151575): glutamate receptor ionotropic, NMDA 2D [K05212]
  125610679: glutamate receptor ionotropic, NMDA 3A [K05213]
  Grin3b (107157402): glutamate receptor ionotropic, NMDA 3B [K05214]
  Il6 (107146026): interleukin-6 [K05405]
  Prnp (107139756): prion protein [K05634]
  Lamc1 (107147313): LOW QUALITY PROTEIN: laminin subunit gamma-1 [K05635]
  Fyn (107154658): tyrosine-protein kinase Fyn isoform X1 [K05703; EC 2.7.10.2]
  107146908: LOW QUALITY PROTEIN: voltage-dependent anion-selective channel protein 1-like [K05862]
  Vdac1 (107148006): voltage-dependent anion-selective channel protein 1 [K05862]
  Slc25a31 (107136662): ADP/ATP translocase 4 [K05863]
  Slc25a4 (107142667): ADP/ATP translocase 1 [K05863]
  Slc25a5 (107153003): ADP/ATP translocase 2 [K05863]
  Creb1 (107138645): cyclic AMP-responsive element-binding protein 1 isoform X2 [K05870]
  Prkcd (107149626): protein kinase C delta type isoform X4 [K06068; EC 2.7.11.13]
  Ppp3r1 (107137223): calcineurin subunit B type 1 [K06268]
  Ppp3r2 (107147622): calcineurin subunit B type 2 [K06268]
  Cav1 (107144488): caveolin-1 isoform X2 [K06278]
  Ncam2 (107136409): neural cell adhesion molecule 2 isoform X1 [K06491]
  Ncam1 (107145693): neural cell adhesion molecule 1 isoform X1 [K06491]
  Adrm1 (107136373): proteasomal ubiquitin receptor ADRM1 isoform X1 [K06691]
  Psmd9 (107156410): 26S proteasome non-ATPase regulatory subunit 9 isoform X3 [K06693]
  107134536: tubulin alpha [K07374]
  107138719: tubulin alpha [K07374]
  107138722: tubulin alpha [K07374]
  107140681: tubulin alpha [K07374]
  107141892: tubulin alpha [K07374]
  Tuba1a (107148600): tubulin alpha-1A chain [K07374]
  107148601: tubulin alpha [K07374]
  Tubal3 (107150280): tubulin alpha chain-like 3 [K07374]
  107154571: tubulin alpha [K07374]
  107154692: tubulin alpha [K07374]
  107154696: tubulin alpha [K07374]
  Tuba8 (107155040): tubulin alpha-8 chain isoform X1 [K07374]
  107134810: tubulin beta [K07375]
  Tubb1 (107137659): tubulin beta-1 chain isoform X1 [K07375]
  107146111: tubulin beta [K07375]
  107146249: tubulin beta [K07375]
  Tubb2a (107149203): tubulin beta-2A chain [K07375]
  107149205: tubulin beta [K07375]
  Tubb3 (107150800): tubulin beta-3 chain [K07375]
  Tubb4a (107157327): tubulin beta-4A chain [K07375]
  Tubb4b (107159219): tubulin beta-4B chain [K07375]
  107159459: tubulin beta [K07375]
  Tubb (107160457): tubulin beta chain [K07375]
  107150827: LOW QUALITY PROTEIN: cytochrome b-245 light chain [K08009]
  Ncf2 (107147311): neutrophil cytosol factor 2 isoform X1 [K08010]
  Ncf1 (107146581): neutrophil cytosol factor 1 [K08011]
  Ncf4 (107139890): neutrophil cytosol factor 4 isoform X9 [K08012]
  107135575: cytochrome c [K08738]
  107136200: cytochrome c [K08738]
  107146118: cytochrome c [K08738]
  107149067: cytochrome c [K08738]
  107151095: cytochrome c [K08738]
  107161017: cytochrome c [K08738]
  125618140: cytochrome c [K08738]
  Eif2ak3 (107159738): eukaryotic translation initiation factor 2-alpha kinase 3 [K08860; EC 2.7.11.1]
  Creb5 (107146134): cyclic AMP-responsive element-binding protein 5 isoform X2 [K09047]
  Creb3l1 (107135791): cyclic AMP-responsive element-binding protein 3-like protein 1 isoform X3 [K09048]
  Creb3 (107147808): cyclic AMP-responsive element-binding protein 3 [K09048]
  Creb3l2 (107149021): cyclic AMP-responsive element-binding protein 3-like protein 2 [K09048]
  Creb3l4 (107156760): cyclic AMP-responsive element-binding protein 3-like protein 4 isoform X1 [K09048]
  Atf6b (107143753): cyclic AMP-dependent transcription factor ATF-6 beta isoform X1 [K09049]
  Egr1 (107141334): early growth response protein 1 [K09203]
  Hspa5 (107152089): endoplasmic reticulum chaperone BiP [K09490; EC 5.6.1.10]
  Stip1 (107135959): stress-induced-phosphoprotein 1 [K09553]
  Ppif (107158131): peptidyl-prolyl cis-trans isomerase F, mitochondrial [K09565; EC 5.2.1.8]
  Kif5c (107136617): LOW QUALITY PROTEIN: kinesin heavy chain [K10396; EC 5.6.1.3]
  Kif5a (107140127): kinesin heavy chain isoform X2 [K10396; EC 5.6.1.3]
  Kif5b (107140244): kinesin-1 heavy chain [K10396; EC 5.6.1.3]
  Klc4 (107143933): kinesin light chain 4 isoform X1 [K10407]
  Klc1 (107150940): kinesin light chain 1 isoform X1 [K10407]
  Klc3 (107151611): kinesin light chain 3 [K10407]
  Klc2 (107156961): kinesin light chain 2 isoform X1 [K10407]
  Sem1 (125611362): 26S proteasome complex subunit SEM1 [K10881]
  107135241: NADH dehydrogenase (ubiquinone) 1 beta subcomplex subunit 11 [K11351]
  Ndufb11 (107138463): LOW QUALITY PROTEIN: NADH dehydrogenase [ubiquinone] 1 beta subcomplex subunit 11, mitochondrial [K11351]
  Ndufa12 (107140004): NADH dehydrogenase [ubiquinone] 1 alpha subcomplex subunit 12 isoform X1 [K11352]
  Ndufa13 (107145383): NADH dehydrogenase [ubiquinone] 1 alpha subcomplex subunit 13 [K11353]
  Ccl5 (107150338): C-C motif chemokine 5 [K12499]
  Cav2 (107144487): caveolin-2 [K12958]
  Cav3 (107150176): caveolin-3 [K12959]
  Vdac3 (107159648): voltage-dependent anion-selective channel protein 3 isoform X1 [K15041]
  Mcu (107154744): calcium uniporter protein, mitochondrial [K20858]
  Cybb (107144192): LOW QUALITY PROTEIN: cytochrome b-245 heavy chain [K21421; EC 1.-.-.-]
